Organism: Microcaecilia unicolor. Proteins placed by automatic annotation (unreviewed entries).

Sub-pathway: L-ascorbate from UDP-alpha-D-glucuronate
Step 4 of 4: L-gulonolactone oxidase (EC 1.1.3.8). Genes: LOC115467029 (A0A6P7XN37)
  L-gulono-1,4-lactone + O2 = L-ascorbate + H2O2 + H(+) [RHEA:32363]

Pathway: L-ascorbate biosynthesis via UDP-alpha-D-glucuronate pathway (cofactor biosynthesis) in Microcaecilia unicolor.
